EMBL GEMs Lactobacillus koreensis 26 25: Pentose phosphate pathway
Organism: Lactobacillus koreensis 26 25
10 reactions and 10 genes.
The model file names no subsystems; reactions are grouped by the subsystem or pathway that their identifiers have in BiGG, VMH, KEGG or MetaCyc, so a group may be only a fragment of its pathway.

reaction | equation | compartment | EC | gene rule | PMID
EDA: 2-dehydro-3-deoxy-phosphogluconate aldolase | 2-Dehydro-3-deoxy-D-gluconate 6-phosphate => Glyceraldehyde 3-phosphate + Pyruvate | cytosol | 4.1.2.55 | WP_048734602.1 | -
TALA: Transaldolase | Glyceraldehyde 3-phosphate + Sedoheptulose 7-phosphate <=> D-Erythrose 4-phosphate + D-Fructose 6-phosphate | cytosol | 2.2.1.2 | WP_048735986.1 | -
TKT2: Transketolase | D-Erythrose 4-phosphate + D-Xylulose 5-phosphate <=> D-Fructose 6-phosphate + Glyceraldehyde 3-phosphate | cytosol | 2.2.1.1 | WP_048735839.1 | -
TKT1: Transketolase | Alpha-D-Ribose 5-phosphate + D-Xylulose 5-phosphate <=> Glyceraldehyde 3-phosphate + Sedoheptulose 7-phosphate | cytosol | 2.2.1.1 | WP_048735839.1 | -
G6PDH2r: Glucose 6-phosphate dehydrogenase | D-Glucose 6-phosphate + NADP+ <=> 6-phospho-D-glucono-1,5-lactone + H+ + NADPH | cytosol | 1.1.1.49 | WP_048733862.1 | -
PGL: 6-phosphogluconolactonase | 6-phospho-D-glucono-1,5-lactone + H2O => 6-Phospho-D-gluconate + H+ | cytosol | 3.1.1.31 | WP_048735018.1 | -
GND: Phosphogluconate dehydrogenase | 6-Phospho-D-gluconate + NADP+ => CO2 + NADPH + D-Ribulose 5-phosphate | cytosol | 1.1.1.44 | WP_048733858.1 or WP_048735704.1 | -
RPE: Ribulose 5-phosphate 3-epimerase | D-Ribulose 5-phosphate <=> D-Xylulose 5-phosphate | cytosol | 5.1.3.1 | WP_048736177.1 | -
RPI: Ribose-5-phosphate isomerase | Alpha-D-Ribose 5-phosphate <=> D-Ribulose 5-phosphate | cytosol | 5.3.1.6 | WP_048732464.1 | -
G6PI: Glucose 6 phosphate isomerase | D-Glucose 6-phosphate <=> Beta D glucose 6 phosphate | cytosol | 5.3.1.9 | WP_048732232.1 | -